Pathway: Pyruvate metabolism - Thermococcus celer
KEGG pathway tce00620
Organism: Thermococcus celer (Prokaryotes > Archaea > Methanobacteriota > Thermococcus)
Genes are placed on KEGG's reference pathway by orthology. The organism may not use every step.
Only part of this genome's gene assignments is listed here.
Class: Metabolism > Carbohydrate metabolism

## Reactions
- Pyruvate <=> Acetyl-CoA. 2 Reduced ferredoxin + Acetyl-CoA + CO2 + 2 H+ <=> 2 Oxidized ferredoxin + Pyruvate + CoA (R01196, EC 1.2.7.1, 1.2.7.11). Catalysed by pyruvate ferredoxin oxidoreductase alpha subunit: porA (A3L02_06790); pyruvate ferredoxin oxidoreductase beta subunit: A3L02_06785; pyruvate ferredoxin oxidoreductase delta subunit: porD (A3L02_06795); 2-oxoglutarate/2-oxoacid ferredoxin oxidoreductase subunit alpha: A3L02_02090, A3L02_02105, A3L02_02795; 2-oxoglutarate/2-oxoacid ferredoxin oxidoreductase subunit beta: A3L02_02095, A3L02_02110, A3L02_02800; 2-oxoisovalerate/pyruvate ferredoxin oxidoreductase gamma subunit: A3L02_06815.
- Pyruvate <=> Phosphoenolpyruvate. ATP + Pyruvate + H2O <=> AMP + Phosphoenolpyruvate + Orthophosphate (R00199, EC 2.7.9.2). Catalysed by pyruvate, water dikinase: A3L02_00345.
- Phosphoenolpyruvate => Pyruvate. ATP + Pyruvate <=> ADP + Phosphoenolpyruvate (R00200, EC 2.7.1.40). Catalysed by pyruvate kinase: A3L02_05135.
- Acetyl phosphate => Acetate. Acetyl phosphate + H2O <=> Acetate + Orthophosphate (R00317, EC 3.6.1.7). Catalysed by acylphosphatase: A3L02_06745.
- Acetate <=> Acetyl-CoA. ATP + Acetate + CoA <=> ADP + Acetyl-CoA + Orthophosphate (R00229, EC 6.2.1.13). Catalysed by acetate---CoA ligase (ADP-forming) subunit alpha: A3L02_03660, A3L02_04620, A3L02_07300, A3L02_08600; acetate---CoA ligase (ADP-forming) subunit beta: A3L02_00230, A3L02_03665.
- Acetyl-CoA => Acetoacetyl-CoA. 2 Acetyl-CoA <=> CoA + Acetoacetyl-CoA (R00238, EC 2.3.1.9). Catalysed by acetyl-CoA C-acetyltransferase: A3L02_04570.
- Pyruvate => Oxaloacetate. ATP + Pyruvate + HCO3- <=> ADP + Orthophosphate + Oxaloacetate (R00344, EC 6.4.1.1). Catalysed by pyruvate carboxylase subunit B: A3L02_03025.
- Phosphoenolpyruvate => Pyruvate. Nucleoside triphosphate + Pyruvate <=> NDP + Phosphoenolpyruvate (R02320, EC 2.7.1.40). Catalysed by pyruvate kinase: A3L02_05135.
- Oxaloacetate <=> Phosphoenolpyruvate. GTP + Oxaloacetate <=> GDP + Phosphoenolpyruvate + CO2 (R00431, EC 4.1.1.32). Catalysed by phosphoenolpyruvate carboxykinase (GTP): A3L02_09685.
- Oxaloacetate <=> Phosphoenolpyruvate. ITP + Oxaloacetate <=> IDP + Phosphoenolpyruvate + CO2 (R00726, EC 4.1.1.32). Catalysed by phosphoenolpyruvate carboxykinase (GTP): A3L02_09685.
- Oxaloacetate => Pyruvate. Oxaloacetate + 2 Sodium cation <=> Pyruvate + CO2 + 2 Sodium cation (R12212, EC 7.2.4.2). Catalysed by carboxybiotin decarboxylase: A3L02_01045.
- (R)-S-Lactoylglutathione => (R)-Lactate. (R)-S-Lactoylglutathione + H2O <=> Glutathione + (R)-Lactate (R01736, EC 3.1.2.6). Catalysed by hydroxyacylglutathione hydrolase: A3L02_03240.

## Modules complete in this genome
- Pyruvate oxidation, pyruvate => acetyl-CoA (M00307)
